L-lysine biosynthesis via AAA pathway in Fusarium sarcochroum

Class: Amino-acid biosynthesis. Proteins placed by automatic annotation (unreviewed entries).

Sub-pathway: L-alpha-aminoadipate from 2-oxoglutarate
Step 1 of 5: homocitrate synthase (EC 2.3.3.14). Genes: FSARC_4829 (A0A8H4U0U2)
  acetyl-CoA + 2-oxoglutarate + H2O = (2R)-homocitrate + CoA + H(+) [RHEA:12929]
Step 3 of 5: homoaconitate hydratase (EC 4.2.1.36). Genes: FSARC_2767 (A0A8H4U5C8)
  (2R,3S)-homoisocitrate = cis-homoaconitate + H2O [RHEA:15485]

Sub-pathway: L-lysine from L-alpha-aminoadipate (fungal route)
Step 1 of 3: L-aminoadipate-semialdehyde dehydrogenase (EC 1.2.1.31); L-2-aminoadipate reductase (EC 1.2.1.95). Genes: FSARC_13426 (A0A8H4T1G4)
  (S)-2-amino-6-oxohexanoate + NADP(+) + H2O = L-2-aminoadipate + NADPH + 2 H(+) [RHEA:12304]
  (S)-2-amino-6-oxohexanoate + NAD(+) + H2O = L-2-aminoadipate + NADH + 2 H(+) [RHEA:12308]
  (S)-2-amino-6-oxohexanoate + AMP + diphosphate + NADP(+) = L-2-aminoadipate + NADPH + ATP + H(+) [RHEA:46936]
Step 3 of 3: saccharopine dehydrogenase (NAD(+), L-lysine-forming) (EC 1.5.1.7). Genes: FSARC_2744 (A0A8H4U5K1)
  L-saccharopine + NAD(+) + H2O = L-lysine + 2-oxoglutarate + NADH + H(+) [RHEA:12440]
